MapMan bin: Protein biosynthesis > ribosome biogenesis > large ribosomal subunit (LSU) > LSU proteome > component RPL35a
Species: Hordeum vulgare
Database: MapMan bin assignment (PLAZA 5.0)
Identifier: 17.1.2.1.36
Parent bin: Protein biosynthesis > ribosome biogenesis > large ribosomal subunit (LSU) > LSU proteome

Genes assigned to this bin (6):
- Horvu_MOREX_1H01G548100
- Horvu_MOREX_2H01G453300
- Horvu_MOREX_5H01G089800
- Horvu_MOREX_6H01G179000
- Horvu_MOREX_6H01G522200
- Horvu_MOREX_7H01G176100
